Fatty acid beta-oxidation in Anoxybacillus ayderensis

Class: Lipid metabolism. Proteins placed by automatic annotation (unreviewed entries).

Member: 3-hydroxyacyl-CoA dehydrogenase (EC 1.1.1.35). Genes: JV16_01655 (A0A0D0GZ52)
  a (3S)-3-hydroxyacyl-CoA + NAD(+) = a 3-oxoacyl-CoA + NADH + H(+) [RHEA:22432]
